A KEGG organism pathway
Organism: Vagococcus xieshaowenii (Prokaryotes > Bacteria > Bacilli > Vagococcus)
Genes are placed on KEGG's reference pathway by orthology. The organism may not use every step.
Only part of this genome's gene assignments is listed here.

## Reactions
  1-Hydroxymethylnaphthalene => 1-Naphthaldehyde. 1-Hydroxymethylnaphthalene + NAD+ <=> 1-Naphthaldehyde + NADH + H+ (R06917, EC 1.1.1.1). Catalysed by acetaldehyde dehydrogenase / alcohol dehydrogenase: adhE (E4Z98_00970).
  (2-Naphthyl)methanol => 2-Naphthaldehyde. (2-Naphthyl)methanol + NAD+ <=> 2-Naphthaldehyde + NADH + H+ (R06927, EC 1.1.1.1). Catalysed by acetaldehyde dehydrogenase / alcohol dehydrogenase: adhE.

The pathway described above: Naphthalene degradation - Vagococcus xieshaowenii
KEGG pathway vac00626
Class: Metabolism > Xenobiotics biodegradation and metabolism
